A KEGG organism pathway
Organism: Skermanella rosea (Prokaryotes > Bacteria > Alphaproteobacteria > Skermanella)
Derived from the reference map by orthology, which does not show that the pathway is active here.

[Reactions]
- Methylphosphonate => alpha-D-Ribose 1-methylphosphonate 5-triphosphate. ATP + Methylphosphonate <=> alpha-D-Ribose 1-methylphosphonate 5-triphosphate + Adenine (R10185, EC 2.7.8.37). Catalysed by alpha-D-ribose 1-methylphosphonate 5-triphosphate synthase subunit PhnL: phnL (JL101_031885); alpha-D-ribose 1-methylphosphonate 5-triphosphate synthase subunit PhnH: phnH (JL101_031865); alpha-D-ribose 1-methylphosphonate 5-triphosphate synthase subunit PhnG: phnG (JL101_031860).
- alpha-D-Ribose 1-methylphosphonate 5-triphosphate => alpha-D-Ribose 1-methylphosphonate 5-phosphate. alpha-D-Ribose 1-methylphosphonate 5-triphosphate + H2O <=> alpha-D-Ribose 1-methylphosphonate 5-phosphate + Diphosphate (R10186, EC 3.6.1.63). Catalysed by alpha-D-ribose 1-methylphosphonate 5-triphosphate diphosphatase: JL101_031905.
- alpha-D-Ribose 1,2-cyclic phosphate 5-phosphate => D-Ribose 1,5-bisphosphate. alpha-D-Ribose 1,2-cyclic phosphate 5-phosphate + H2O <=> D-Ribose 1,5-bisphosphate (R10205, EC 3.1.4.55). Catalysed by phosphoribosyl 1,2-cyclic phosphate phosphodiesterase: JL101_012445.

Name of this pathway: Phosphonate and phosphinate metabolism - Skermanella rosea
KEGG pathway sroe00440
Class: Metabolism > Metabolism of other amino acids
